NAD(+) biosynthesis in Actinoalloteichus hoggarensis

Class: Cofactor biosynthesis. Proteins placed by automatic annotation (unreviewed entries).

Sub-pathway: iminoaspartate from L-aspartate (oxidase route)
Step 1 of 1: L-aspartate oxidase (EC 1.4.3.16). Genes: nadB (AHOG_09195, A0A221W167)
  L-aspartate + O2 = iminosuccinate + H2O2 [RHEA:25876]

Sub-pathway: nicotinate D-ribonucleotide from nicotinate
Step 1 of 1: nicotinate phosphoribosyltransferase (EC 6.3.4.21). Genes: pncB1 (AHOG_05935, A0A221VZ72)
  5-phospho-alpha-D-ribose 1-diphosphate + nicotinate + ATP + H2O = nicotinate beta-D-ribonucleotide + ADP + phosphate + diphosphate [RHEA:36163]

Sub-pathway: quinolinate from L-kynurenine
Step 2 of 3: kynureninase (EC 3.7.1.3). Genes: kynU (AHOG_26670, A0A221WB94)
  3-hydroxy-L-kynurenine + H2O = 3-hydroxyanthranilate + L-alanine + H(+) [RHEA:25143]
  L-kynurenine + H2O = anthranilate + L-alanine + H(+) [RHEA:16813]

Sub-pathway: nicotinate D-ribonucleotide from quinolinate
Step 1 of 1: nicotinate-nucleotide diphosphorylase (carboxylating) (EC 2.4.2.19). Genes: nadC (AHOG_09200, A0A221W122)
  nicotinate beta-D-ribonucleotide + CO2 + diphosphate = quinolinate + 5-phospho-alpha-D-ribose 1-diphosphate + 2 H(+) [RHEA:12733]

Sub-pathway: deamido-NAD(+) from nicotinate D-ribonucleotide
Step 1 of 1: nicotinate-nucleotide adenylyltransferase (EC 2.7.7.18). Genes: nadD (AHOG_07735, A0A221W0B2)
  nicotinate beta-D-ribonucleotide + ATP + H(+) = deamido-NAD(+) + diphosphate [RHEA:22860]

Sub-pathway: NAD(+) from deamido-NAD(+) (L-Gln route)
Step 1 of 1: NAD(+) synthase (glutamine-hydrolyzing) (EC 6.3.5.1). Genes: nadE (AHOG_23100, A0A221W899)
  deamido-NAD(+) + L-glutamine + ATP + H2O = L-glutamate + AMP + diphosphate + NAD(+) + H(+) [RHEA:24384]

Not placed at a step:
Other members. Genes: nadA (AHOG_09190, A0A221W147)
